Pathway: Amino sugar and nucleotide sugar metabolism - Aspergillus clavatus
KEGG pathway act00520
Organism: Aspergillus clavatus (Eukaryotes > Fungi > Ascomycetes > Eurotiomycetes)
Genes are placed on KEGG's reference pathway by orthology. The organism may not use every step.
Class: Metabolism > Glycan biosynthesis and metabolism

UDP-GlcNAc biosynthesis, eukaryotes, Fru-6P => UDP-GlcNAc (module M00892, complete in this genome)
1) D-Fructose 6-phosphate => D-Glucosamine 6-phosphate. L-Glutamine + D-Fructose 6-phosphate <=> L-Glutamate + D-Glucosamine 6-phosphate (R00768, EC 2.6.1.16). Catalysed by glutamine---fructose-6-phosphate transaminase (isomerizing): ACLA_088110.
2) D-Glucosamine 6-phosphate => N-Acetyl-D-glucosamine 6-phosphate. Acetyl-CoA + D-Glucosamine 6-phosphate <=> CoA + N-Acetyl-D-glucosamine 6-phosphate (R02058, EC 2.3.1.4). Catalysed by glucosamine-phosphate N-acetyltransferase: ACLA_098010.
3) N-Acetyl-D-glucosamine 6-phosphate <=> N-Acetyl-alpha-D-glucosamine 1-phosphate (R08193, EC 5.4.2.3). Catalysed by phosphoacetylglucosamine mutase: ACLA_028270.
4) N-Acetyl-alpha-D-glucosamine 1-phosphate => UDP-N-acetyl-alpha-D-glucosamine. UTP + N-Acetyl-alpha-D-glucosamine 1-phosphate <=> Diphosphate + UDP-N-acetyl-alpha-D-glucosamine (R00416, EC 2.7.7.23). Catalysed by UDP-N-acetylglucosamine/UDP-N-acetylgalactosamine diphosphorylase: ACLA_065350.

Further reactions
- N-Acetyl-alpha-D-galactosamine 1-phosphate <=> UDP-N-acetyl-D-galactosamine. UTP + N-Acetyl-alpha-D-galactosamine 1-phosphate <=> Diphosphate + UDP-N-acetyl-D-galactosamine (R10183, EC 2.7.7.83). Catalysed by UDP-N-acetylglucosamine/UDP-N-acetylgalactosamine diphosphorylase: ACLA_065350.
- N-Acetylmuramic acid 6-phosphate <=> N-Acetyl-D-glucosamine 6-phosphate. (R)-Lactate + N-Acetyl-D-glucosamine 6-phosphate <=> N-Acetylmuramic acid 6-phosphate + H2O (R08555, EC 4.2.1.126). Catalysed by N-acetylmuramic acid 6-phosphate etherase: ACLA_018000.

Other genes on the map
- ACLA_004550: chitin synthase

Modules complete in this genome
- UDP-Glc biosynthesis, Glc => UDP-Glc (M00549)
- UDP-Gal biosynthesis, Gal => UDP-Gal (M00554)
- UDP-GlcNAc biosynthesis, eukaryotes, Fru-6P => UDP-GlcNAc (M00892)
- UDP-Galf biosynthesis, UDP-Glc => UDP-Galf (M01004)
- GDP-Man biosynthesis, Man => GDP-Man (M01015)
- GDP-Man biosynthesis, Fru-6P => GDP-Man (M01000)
